Threonine and Lysine Metabolism in Loktanella koreensis DSM 17925
Subsystem of EMBL GEMs Loktanella koreensis DSM 17925, a genome-scale metabolic model of Loktanella koreensis DSM 17925. It holds 14 reactions and 15 genes.
The model file names no subsystems; reactions are grouped by the subsystem or pathway that their identifiers have in BiGG, VMH, KEGG or MetaCyc, so a group may be only a fragment of its pathway.

1. Aspartate kinase, EC 2.7.2.4
   L-Aspartate + ATP <-> 4-Phospho-L-aspartate + ADP  (cytosol)
   Genes: WP_089989103.1

2. Aspartate-semialdehyde dehydrogenase, EC 1.2.1.11
   L-Aspartate 4-semialdehyde + NADP+ + Phosphate <-> 4-Phospho-L-aspartate + H+ + NADPH  (cytosol)
   Genes: WP_089995431.1

3. L-allo-threonine dehydrogenase, EC 1.1.1.381
   L-Allo-threonine + NADP+ <-> L-2-Amino-3-oxobutanoate + H+ + NADPH  (cytosol)
   Genes: WP_089989910.1

4. Homoserine dehydrogenase (NADPH), EC 1.1.1.3
   L-Homoserine + NADP+ <-> L-Aspartate 4-semialdehyde + H+ + NADPH  (cytosol)
   Genes: WP_089989862.1

5. Dihydrodipicolinate synthase
   L-Aspartate 4-semialdehyde + Pyruvate -> 2,3-Dihydrodipicolinate + H+ + 2 H2O  (cytosol)
   Genes: WP_089995249.1

6. Dihydrodipicolinate reductase (NADPH), EC 1.3.1.26
   2,3-Dihydrodipicolinate + H+ + NADPH -> NADP+ + 2,3,4,5-Tetrahydrodipicolinate  (cytosol)
   Genes: WP_089996948.1

7. Tetrahydrodipicolinate succinylase, EC 2.3.1.117
   H2O + Succinyl-CoA + 2,3,4,5-Tetrahydrodipicolinate -> CoA + N-Succinyl-2-L-amino-6-oxoheptanedioate  (cytosol)
   Genes: WP_089996995.1

8. Succinyldiaminopimelate transaminase, EC 2.6.1.17
   2-Oxoglutarate + N-Succinyl-LL-2,6-diaminoheptanedioate <-> L-Glutamate + N-Succinyl-2-L-amino-6-oxoheptanedioate  (cytosol)
   Genes: WP_089989625.1 or WP_089997016.1

9. Homoserine kinase, EC 2.7.1.39
   ATP + L-Homoserine -> ADP + H+ + O-Phospho-L-homoserine  (cytosol)

10. Threonine synthase, EC 4.2.3.1
   H2O + O-Phospho-L-homoserine -> Phosphate + L-Threonine  (cytosol)
   Genes: WP_089989033.1

11. Succinyl-diaminopimelate desuccinylase, EC 3.5.1.18
   H2O + N-Succinyl-LL-2,6-diaminoheptanedioate -> LL-2,6-Diaminoheptanedioate + Succinate  (cytosol)
   Genes: WP_089996698.1 or WP_089996990.1

12. Diaminopimelate epimerase, EC 5.1.1.7
   LL-2,6-Diaminoheptanedioate <-> Meso-2,6-Diaminoheptanedioate  (cytosol)
   Genes: WP_089996794.1

13. Diaminopimelate decarboxylase, EC 4.1.1.20
   Meso-2,6-Diaminoheptanedioate + H+ -> CO2 + L-Lysine  (cytosol)
   Genes: WP_089995284.1

14. Lysine decarboxylase, EC 4.1.1.18
   H+ + L-Lysine -> 1,5-Diaminopentane + CO2  (cytosol)
   Genes: WP_089994094.1